Organism: Gemmatimonas aurantiaca T-27, genome GCF_000010305.1 (Other_Bacteria); 10 of 18 orthologous groups of one pathway present.

- GlpA, Glycerol-3-phosphate dehydrogenase (COG0578; EC 1.1.5.3): GAU_RS14655 (WP_015894669.1, 547 aa)
- GpsA, Glycerol-3-phosphate dehydrogenase (COG0240; EC 1.1.1.94): GAU_RS08225 (WP_012683092.1, 338 aa)
- LldD, Isopentenyl-diphosphate delta-isomerase (COG1304; EC 5.3.3.2): GAU_RS01270 (WP_052574176.1, 366 aa)
- Dxr, 1-deoxy-D-xylulose 5-phosphate reductoisomerase (COG0743; EC 1.1.1.267): GAU_RS09070 (WP_197526069.1, 383 aa)
- IspA, Geranylgeranyl pyrophosphate synthase (COG0142; EC 2.5.1.10): GAU_RS09585 (WP_012683356.1, 307 aa), GAU_RS09920 (WP_012683421.1, 334 aa)
- IspD, 2-C-methyl-D-erythritol 4-phosphate cytidylyltransferase (COG1211; EC 2.7.7.60): GAU_RS08635 (WP_012683173.1, 257 aa)
- IspE, 4-diphosphocytidyl-2-C-methyl-D-erythritol 2-phosphate synthase (COG1947; EC 2.7.1.148): GAU_RS06345 (WP_012682733.1, 295 aa)
- IspF, 2-C-methyl-D-erythritol 2,4-cyclodiphosphate synthase (COG0245; EC 4.6.1.12): GAU_RS08375 (WP_012683120.1, 166 aa)
- IspG, 4-hydroxy-3-methylbut-2-enyl diphosphate synthase IspG/GcpE (COG0821; EC 1.17.7.1;EC 1.17.7.3): GAU_RS00755 (WP_012681638.1, 412 aa)
- IspH, 4-Hydroxy-3-methylbut-2-enyl diphosphate reductase IspH (COG0761; EC 1.17.7.4): GAU_RS14160 (WP_015894569.1, 437 aa)
Not found in this genome: DAK1 (COG2376), GldA (COG0371), PksG (COG3425), HMG1 (COG1257), ERG12 (COG1577), ERG8 (COG3890), MVD1 (COG3407), Idi (COG1443)

Pathway or system: Isoprenoid biosynthesis.
